Organism: Hymenobacter metallilatus. Proteins placed by automatic annotation (unreviewed entries).

Sub-pathway: hydrogen sulfide from sulfite (NADPH route)
Step 1 of 1: assimilatory sulfite reductase (NADPH) (EC 1.8.1.2). Genes: cysI (EI290_19055, A0A3R9N440)
  hydrogen sulfide + 3 NADP(+) + 3 H2O = sulfite + 3 NADPH + 4 H(+) [RHEA:13801]

Pathway: hydrogen sulfide biosynthesis (sulfur metabolism) in Hymenobacter metallilatus.
